Solute transport > carrier-mediated transport > MPC pyruvate carrier complex > component MPC1
Saccharum spontaneum, MapMan bin assignment (PLAZA 5.0)

Identifier: 24.2.22.1
Parent bin: Solute transport > carrier-mediated transport > MPC pyruvate carrier complex

Genes assigned to this bin (3):
- Sspon.01G0030580-2D
- Sspon.01G0030590-1A
- Sspon.01G0030590-2B
